Guanine degradation in Paracoccus onubensis

Class: Purine metabolism. Proteins placed by automatic annotation (unreviewed entries).

Sub-pathway: xanthine from guanine
Step 1 of 1: guanine deaminase (EC 3.5.4.3). Genes: guaD (D3P04_21150, A0A418SMU5)
  guanine + H2O + H(+) = xanthine + NH4(+) [RHEA:14665]
